MapMan bin: RNA processing > RNA modification > tRNA methylation > TRM8-TRM82 tRNA guanosine-methyltransferase complex
Species: Magnolia biondii
Database: MapMan bin assignment (PLAZA 5.0)
Identifier: 16.5.7.3
Parent bin: RNA processing > RNA modification > tRNA methylation
Child terms with annotated genes: RNA processing > RNA modification > tRNA methylation > TRM8-TRM82 tRNA guanosine-methyltransferase complex > component TRM8 (1); RNA processing > RNA modification > tRNA methylation > TRM8-TRM82 tRNA guanosine-methyltransferase complex > component TRM82 (1)

RNA processing > RNA modification > tRNA methylation > TRM8-TRM82 tRNA guanosine-methyltransferase complex > component TRM8 (1):
MBI07_g41262_MAGBIO

RNA processing > RNA modification > tRNA methylation > TRM8-TRM82 tRNA guanosine-methyltransferase complex > component TRM82 (1):
MBI05_g20783_MAGBIO
